L-proline biosynthesis in Galdieria sulphuraria

Class: Amino-acid biosynthesis. Proteins placed by automatic annotation (unreviewed entries).

Sub-pathway: L-glutamate 5-semialdehyde from L-glutamate
Step 2 of 2: glutamate-5-semialdehyde dehydrogenase (EC 1.2.1.41). Genes: Gasu_21370 (M2W3Z2)
  L-glutamate 5-semialdehyde + phosphate + NADP(+) = L-glutamyl 5-phosphate + NADPH + H(+) [RHEA:19541]

Sub-pathway: L-glutamate 5-semialdehyde from L-ornithine
Step 1 of 1: ornithine aminotransferase (EC 2.6.1.13). Genes: Gasu_27980 (M2W272)
  a 2-oxocarboxylate + L-ornithine = L-glutamate 5-semialdehyde + an L-alpha-amino acid [RHEA:13877]
